Carbohydrate metabolism > oligosaccharide metabolism > galactinol synthase
Zoysia japonica ssp. nagirizaki, MapMan bin assignment (PLAZA 5.0)

Identifier: 3.4.1
Parent bin: Carbohydrate metabolism > oligosaccharide metabolism

Genes assigned to this bin (4):
- Zjn_sc00001.1.g00470.1.sm.mk
- Zjn_sc00002.1.g03500.1.sm.mkhc
- Zjn_sc00003.1.g02320.1.sm.mkhc
- Zjn_sc00044.1.g05150.1.sm.mk
